One subsystem of ecModel_batch (Yeast-Species-GEMs, ec_Kluyveromyces_marxianus_GEM), a genome-scale metabolic model of Kluyveromyces marxianus: 374 reactions and 196 genes (part 1 of 2).

1. 2-oxo-4-methyl-3-carboxypentanoate decarboxylation, EC 2.6.1.42
   (2S)-2-isopropyl-3-oxosuccinate + H+ → 4-methyl-2-oxopentanoate + CO2  (cytoplasm)
   Genes: BAT2

2. 4-methyl-2-oxopentanoate decarboxylase, EC 4.1.1.-
   4-methyl-2-oxopentanoate + H+ → 3-methylbutanal + CO2  (cytoplasm)
   Genes: THI3

3. aldehyde dehydrogenase (isoamyl alcohol, NADP), EC 1.1.1.2
   3-methylbutanal + H+ + NADPH → isoamylol + NADP(+)  (cytoplasm)
   Genes: ADH7 or ADH6

4. aldehyde dehydrogenase (acetaldehyde, NADP), EC 1.2.1.4
   acetaldehyde + H2O + NADP(+) → acetate + 2 H+ + NADPH  (cytoplasm)
   Genes: ALD6

5. acetyl-CoA synthetase (No1)
   acetate + ATP + CoA + 2.9551e-08 prot_W0T8F1 → acetyl-CoA + AMP + diphosphate  (cytoplasm)
   Genes: ACS1

6. acetyl-CoA C-acetyltransferase, EC 2.3.1.9
   2 acetyl-CoA → acetoacetyl-CoA + CoA  (cytoplasm)
   Genes: ERG10

7. acetyl-CoA C-acetyltransferase (reversible), EC 2.3.1.9
   acetoacetyl-CoA + CoA → 2 acetyl-CoA  (cytoplasm)
   Genes: ERG10

8. homoserine O-trans-acetylase, EC 2.3.1.31
   acetyl-CoA + L-homoserine → CoA + O-acetyl-L-homoserine  (cytoplasm)
   Genes: MET2

9. cystathionine gamma-synthase, EC 2.5.1.48
   L-cysteine + O-acetyl-L-homoserine → acetate + H+ + L-cystathionine  (cytoplasm)
   Genes: STR2

10. cystathionine g-lyase, EC 4.4.1.1
   H2O + L-cystathionine → 2-oxobutanoate + ammonium + L-cysteine  (cytoplasm)
   Genes: CYS3

11. O-succinylhomoserine lyase (L-cysteine), EC 4.4.1.1
   L-cysteine + O-succinyl-L-homoserine → H+ + L-cystathionine + succinate  (cytoplasm)
   Genes: YLL058W or YML082W or CYS3

12. O-succinylhomoserine lyase (L-cysteine) (reversible), EC 4.4.1.1
   H+ + L-cystathionine + succinate → L-cysteine + O-succinyl-L-homoserine  (cytoplasm)
   Genes: YLL058W or YML082W or CYS3

13. O-acetylhomoserine (thiol)-lyase, EC 2.5.1.47, 2.5.1.49
   methanethiol + O-acetyl-L-homoserine → acetate + H+ + L-methionine  (cytoplasm)
   Genes: MET17

14. O-acetylhomoserine (thiol)-lyase, EC 2.5.1.47, 2.5.1.49
   hydrogen sulfide + O-acetyl-L-homoserine → acetate + H+ + L-homocysteine  (cytoplasm)
   Genes: MET17

15. cystathionine beta-synthase (No1)
   L-homocysteine + L-serine + 1.292e-05 prot_W0T7F7 → H2O + L-cystathionine  (cytoplasm)
   Genes: CYS4

16. hydroxymethylglutaryl CoA synthase (No1)
   acetoacetyl-CoA + acetyl-CoA + H2O + 8.33334e-06 prot_W0TFZ8 → 3-hydroxy-3-methylglutaryl-CoA + CoA + H+  (cytoplasm)
   Genes: ERG13

17. hydroxymethylglutaryl CoA reductase (No1)
   3-hydroxy-3-methylglutaryl-CoA + 2 H+ + 2 NADPH + 1.15741e-05 prot_W0TEE1 → (R)-mevalonate + CoA + 2 NADP(+)  (cytoplasm)
   Genes: HMG1

18. mevalonate kinase (atp) (No1)
   (R)-mevalonate + ATP + 1.2684e-05 prot_W0T9Z2 → (R)-5-phosphomevalonic acid + ADP + H+  (cytoplasm)
   Genes: ERG12

19. phosphomevalonate kinase (No1)
   (R)-5-phosphomevalonic acid + ATP + 8.1699e-05 prot_W0T3G4 → (R)-5-diphosphomevalonic acid + ADP  (cytoplasm)
   Genes: ERG8

20. mevalonate pyrophoshate decarboxylase (No1)
   (R)-5-diphosphomevalonic acid + ATP + 5.6689e-05 prot_W0T9D3 → ADP + CO2 + isopentenyl diphosphate + phosphate  (cytoplasm)
   Genes: MVD1

21. dimethylallyltranstransferase, EC 2.5.1.1, 2.5.1.10
   isopentenyl diphosphate + prenyl diphosphate(3-) → diphosphate + geranyl diphosphate  (cytoplasm)
   Genes: ERG20

22. geranyltranstransferase, EC 2.5.1.1, 2.5.1.10
   geranyl diphosphate + isopentenyl diphosphate → farnesyl diphosphate + diphosphate  (cytoplasm)
   Genes: ERG20

23. farnesyltranstransferase, EC 2.5.1.-, 2.5.1.1, 2.5.1.10, 2.5.1.29
   farnesyl diphosphate + isopentenyl diphosphate → geranylgeranyl diphosphate + diphosphate  (cytoplasm)
   Genes: BTS1

24. squalene synthase, EC 2.5.1.21
   2 farnesyl diphosphate + H+ + NADPH → 2 diphosphate + NADP(+) + squalene  (cytoplasm)
   Genes: ERG9

25. aldehyde dehydrogenase (indole-3-acetaldehyde, NADP), EC 1.2.1.4
   H2O + indol-3-ylacetaldehyde + NADP(+) → 2 H+ + indole-3-acetate + NADPH  (cytoplasm)
   Genes: ALD6

26. C-3 sterol dehydrogenase, EC 1.1.1.170
   NADP(+) + zymosterol intermediate 1c → CO2 + H+ + NADPH + zymosterol intermediate 2  (cytoplasm)
   Genes: ERG26

27. isocitrate dehydrogenase (NADP), EC 1.1.1.42
   isocitrate + NADP(+) → 2-oxoglutarate + CO2 + NADPH  (cytoplasm)
   Genes: IDP2

28. glutamate synthase (NADH2), EC 1.4.1.14
   2-oxoglutarate + H+ + L-glutamine + NADH → 2 L-glutamate + NAD  (cytoplasm)
   Genes: GLT1

29. 2-aminoadipate transaminase, EC 2.6.1.39, 2.6.1.57, 2.6.1.7
   2-oxoadipic acid + L-glutamate → 2-oxoglutarate + L-2-aminoadipate  (cytoplasm)
   Genes: YER152C or ARO8 or BNA3

30. isoleucine transaminase, EC 2.6.1.42
   2-oxoglutarate + L-isoleucine → (S)-3-methyl-2-oxopentanoate + L-glutamate  (cytoplasm)
   Genes: BAT2

31. 3-methyl-2-oxopentanoate decarboxylase, EC 4.1.1.-, 4.1.1.1, 4.1.1.43, 4.1.1.74
   (S)-3-methyl-2-oxopentanoate + H+ → 2-methylbutanal + CO2  (cytoplasm)
   Genes: THI3 or PDC6 or PDC1 or PDC5

32. aldehyde dehydrogenase (2-methylbutanol, NADP), EC 1.1.1.-, 1.1.1.2
   2-methylbutanal + H+ + NADPH → 2-methylbutanol + NADP(+)  (cytoplasm)
   Genes: ADH7 or YPR1 or ADH6

33. glucose 6-phosphate dehydrogenase (No1)
   D-glucose 6-phosphate + NADP(+) + 3.3467e-06 prot_W0TCY6 → 6-O-phosphono-D-glucono-1,5-lactone + H+ + NADPH  (cytoplasm)
   Genes: ZWF1

34. 6-phosphogluconolactonase, EC 3.1.1.31
   6-O-phosphono-D-glucono-1,5-lactone + H2O → 6-phospho-D-gluconate + H+  (cytoplasm)
   Genes: SOL4 or SOL3

35. phosphogluconate dehydrogenase (No1)
   6-phospho-D-gluconate + NADP(+) + 3.8052e-06 prot_W0T3V9 → CO2 + D-ribulose 5-phosphate + NADPH  (cytoplasm)
   Genes: GND2

36. ribose-5-phosphate isomerase, EC 5.3.1.6
   D-ribulose 5-phosphate → ribose-5-phosphate  (cytoplasm)
   Genes: RKI1

37. phosphoribosylpyrophosphate synthetase, EC 2.7.6.1
   ATP + ribose-5-phosphate → AMP + H+ + PRPP  (cytoplasm)
   Genes: (PRS1 and PRS2) or (PRS1 and PRS3) or (PRS1 and PRS4) or (PRS2 and PRS5) or (PRS4 and PRS5)

38. anthranilate phosphoribosyltransferase, EC 2.4.2.18
   anthranilate + PRPP → diphosphate + N-(5-phospho-beta-D-ribosyl)anthranilate  (cytoplasm)
   Genes: TRP4

39. phosphoribosylanthranilate isomerase, EC 5.3.1.24
   N-(5-phospho-beta-D-ribosyl)anthranilate → 1-(2-carboxyphenylamino)-1-deoxy-D-ribulose 5-phosphate  (cytoplasm)
   Genes: TRP1

40. indole-3-glycerol-phosphate synthase, EC 4.1.1.48, 4.1.3.27
   1-(2-carboxyphenylamino)-1-deoxy-D-ribulose 5-phosphate + H+ → 1-C-(indol-3-yl)glycerol 3-phosphate + CO2 + H2O  (cytoplasm)
   Genes: TRP3

41. tryptophan synthase (indoleglycerol phosphate) (No1)
   1-C-(indol-3-yl)glycerol 3-phosphate + L-serine + 0.012456 prot_W0T8T6 → glyceraldehyde 3-phosphate + H2O + L-tryptophan  (cytoplasm)
   Genes: TRP5

42. glyceraldehyde-3-phosphate dehydrogenase (No1)
   glyceraldehyde 3-phosphate + NAD + phosphate + 9.5785e-06 prot_W0TG93 → 1,3-bisphospho-D-glycerate + H+ + NADH  (cytoplasm)

43. diphosphoglyceromutase (No1)
   1,3-bisphospho-D-glycerate + 5.2411e-07 prot_W0T6W1 → 2,3-bisphospho-D-glyceric acid + H+  (cytoplasm)
   Genes: GPM1

44. diphosphoglyceromutase (reversible) (No1)
   2,3-bisphospho-D-glyceric acid + H+ + 5.2411e-07 prot_W0T6W1 → 1,3-bisphospho-D-glycerate  (cytoplasm)
   Genes: GPM1

45. phosphoglycerate kinase (No1)
   1,3-bisphospho-D-glycerate + ADP + 2.8842e-07 prot_W0T3H5 → 3-phosphonato-D-glycerate(3-) + ATP  (cytoplasm)
   Genes: PGK1

46. phosphoglycerate dehydrogenase (No1)
   3-phosphonato-D-glycerate(3-) + NAD + 8.9318e-07 prot_W0T830 → 3-phospho-hydroxypyruvate + H+ + NADH  (cytoplasm)
   Genes: SER33

47. phosphoserine transaminase, EC 2.6.1.52
   3-phospho-hydroxypyruvate + L-glutamate → 2-oxoglutarate + 3-phospho-serine  (cytoplasm)
   Genes: SER1

48. L-erythro-4-hydroxyglutamate:2-oxoglutarate aminotransferase, EC 2.6.1.1
   2-oxoglutarate + erythro-4-hydroxy-L-glutamic acid → 4-hydroxy-2-oxoglutarate + L-glutamate  (cytoplasm)
   Genes: AAT2

49. glutamate 5-kinase, EC 2.7.2.11
   ATP + L-glutamate → ADP + L-gamma-glutamyl phosphate  (cytoplasm)
   Genes: PRO1

50. glutamate-5-semialdehyde dehydrogenase, EC 1.2.1.41
   H+ + L-gamma-glutamyl phosphate + NADPH → L-glutamic 5-semialdehyde + NADP(+) + phosphate  (cytoplasm)
   Genes: PRO2

51. prephenate dehydrogenase (NADP) (No1)
   NADP(+) + prephenate + 1.0562e-05 prot_W0T6M2 → 3-(4-hydroxyphenyl)pyruvate + CO2 + NADPH  (cytoplasm)
   Genes: TYR1

52. tyrosine transaminase, EC 2.6.1.39, 2.6.1.57
   3-(4-hydroxyphenyl)pyruvate + L-glutamate → 2-oxoglutarate + L-tyrosine  (cytoplasm)
   Genes: ARO8

53. leucine transaminase, EC 2.6.1.42
   2-oxoglutarate + L-leucine → 4-methyl-2-oxopentanoate + L-glutamate  (cytoplasm)
   Genes: BAT2

54. leucine transaminase (reversible), EC 2.6.1.42
   4-methyl-2-oxopentanoate + L-glutamate → 2-oxoglutarate + L-leucine  (cytoplasm)
   Genes: BAT2

55. phenylalanine transaminase, EC 2.6.1.39, 2.6.1.57
   2-oxoglutarate + L-phenylalanine → keto-phenylpyruvate + L-glutamate  (cytoplasm)
   Genes: ARO8

56. tryptophan transaminase, EC 2.6.1.57, 2.6.1.7
   keto-phenylpyruvate + L-tryptophan → indole-3-pyruvate + L-phenylalanine  (cytoplasm)
   Genes: ARO9

57. indole-3-pyruvate decarboxylase, EC 4.1.1.-, 4.1.1.1, 4.1.1.43, 4.1.1.74
   H+ + indole-3-pyruvate → CO2 + indol-3-ylacetaldehyde  (cytoplasm)
   Genes: PDC6 or PDC1 or PDC5

58. aldehyde dehydrogenase (tryptophol, NAD) (No1)
   H+ + indol-3-ylacetaldehyde + NADH + 8.0515e-06 prot_W0TFU0 → NAD + tryptophol  (cytoplasm)
   Genes: SFA1

59. phenylalanine transaminase, EC 2.6.1.57, 2.6.1.7
   L-phenylalanine + pyruvate → keto-phenylpyruvate + L-alanine  (cytoplasm)
   Genes: ARO9

60. phenylalanine transaminase (reversible), EC 2.6.1.39, 2.6.1.57
   keto-phenylpyruvate + L-glutamate → 2-oxoglutarate + L-phenylalanine  (cytoplasm)
   Genes: ARO8

61. tryptophan transaminase, EC 2.6.1.39, 2.6.1.57
   2-oxoglutarate + L-tryptophan → indole-3-pyruvate + L-glutamate  (cytoplasm)
   Genes: ARO8

62. histidinol-phosphate transaminase, EC 2.6.1.9
   3-(imidazol-4-yl)-2-oxopropyl dihydrogen phosphate + L-glutamate → 2-oxoglutarate + L-histidinol phosphate  (cytoplasm)
   Genes: HIS5

63. valine transaminase, EC 2.6.1.42
   2-oxoglutarate + L-valine → 3-methyl-2-oxobutanoate + L-glutamate  (cytoplasm)
   Genes: BAT2

64. 3-methyl-2-oxobutanoate decarboxylase, EC 4.1.1.-, 4.1.1.1, 4.1.1.43, 4.1.1.74
   3-methyl-2-oxobutanoate + H+ → CO2 + isobutyraldehyde  (cytoplasm)
   Genes: PDC6 or PDC1 or PDC5

65. aldehyde dehydrogenase (isobutyl alcohol, NADP), EC 1.1.1.2
   H+ + isobutyraldehyde + NADPH → isobutanol + NADP(+)  (cytoplasm)
   Genes: ADH7 or ADH6

66. aldehyde dehydrogenase (isobutyl alcohol, NAD) (No1)
   H+ + isobutyraldehyde + NADH + 8.0515e-06 prot_W0TFU0 → isobutanol + NAD  (cytoplasm)
   Genes: SFA1

67. valine transaminase (reversible), EC 2.6.1.42
   3-methyl-2-oxobutanoate + L-glutamate → 2-oxoglutarate + L-valine  (cytoplasm)
   Genes: BAT2

68. 2-aminoadipate transaminase (reversible), EC 2.6.1.39, 2.6.1.57, 2.6.1.7
   2-oxoglutarate + L-2-aminoadipate → 2-oxoadipic acid + L-glutamate  (cytoplasm)
   Genes: YER152C or ARO8 or BNA3

69. saccharopine dehydrogenase (NADP, L-glutamate forming), EC 1.5.1.10
   H+ + L-allysine + L-glutamate + NADPH → H2O + L-saccharopine + NADP(+)  (cytoplasm)
   Genes: LYS9

70. saccharopine dehydrogenase (NAD, L-lysine forming) (No1)
   H2O + L-saccharopine + NAD + 1.4775e-05 prot_W0T9U4 → 2-oxoglutarate + H+ + L-lysine + NADH  (cytoplasm)
   Genes: LYS1

71. isocitrate dehydrogenase (NADP) (reversible), EC 1.1.1.42
   2-oxoglutarate + CO2 + NADPH → isocitrate + NADP(+)  (cytoplasm)
   Genes: IDP2

72. cis-aconitate(3-) to isocitrate (reversible), EC 4.2.1.3
   isocitrate → cis-aconitate + H2O  (cytoplasm)
   Genes: ACO1

73. cis-aconitate(3-) to isocitrate, EC 4.2.1.3
   cis-aconitate + H2O → isocitrate  (cytoplasm)
   Genes: ACO1

74. citrate to cis-aconitate(3-), cytoplasmic (reversible), EC 4.2.1.3
   cis-aconitate + H2O → citrate  (cytoplasm)
   Genes: ACO1

75. citrate to cis-aconitate(3-), cytoplasmic, EC 4.2.1.3
   citrate → cis-aconitate + H2O  (cytoplasm)
   Genes: ACO1

76. tyrosine transaminase (reversible), EC 2.6.1.39, 2.6.1.57
   2-oxoglutarate + L-tyrosine → 3-(4-hydroxyphenyl)pyruvate + L-glutamate  (cytoplasm)
   Genes: ARO8

77. tyrosine transaminase, EC 2.6.1.57, 2.6.1.7
   3-(4-hydroxyphenyl)pyruvate + L-alanine → L-tyrosine + pyruvate  (cytoplasm)
   Genes: ARO9

78. tyrosine transaminase (reversible), EC 2.6.1.57, 2.6.1.7
   L-tyrosine + pyruvate → 3-(4-hydroxyphenyl)pyruvate + L-alanine  (cytoplasm)
   Genes: ARO9

79. alanine glyoxylate aminotransferase, EC 2.6.1.44
   glyoxylate + L-alanine → L-glycine + pyruvate  (cytoplasm)
   Genes: AGX1

80. phosphoribosylglycinamidine synthetase, EC 6.3.3.1, 6.3.4.13
   5-phosphoribosylamine + ATP + L-glycine → 5-phospho-ribosyl-glycineamide + ADP + H+ + phosphate  (cytoplasm)
   Genes: ADE5,7

81. glycinamide ribotide transformylase, EC 2.1.2.2
   10-formyl-THF + 5-phospho-ribosyl-glycineamide → 5'-phosphoribosyl-N-formylglycineamide + H+ + THF  (cytoplasm)
   Genes: ADE8

82. 5'-phosphoribosylformyl glycinamidine synthetase, EC 6.3.5.3
   5'-phosphoribosyl-N-formylglycineamide + ATP + H2O + L-glutamine → 5'-phosphoribosyl-N-formylglycineamidine + ADP + H+ + L-glutamate + phosphate  (cytoplasm)
   Genes: ADE6

83. phopshoribosylaminoimidazole synthetase, EC 6.3.3.1, 6.3.4.13
   5'-phosphoribosyl-N-formylglycineamidine + ATP → 5'-phosphoribosyl-5-aminoimidazole + ADP + 2 H+ + phosphate  (cytoplasm)
   Genes: ADE5,7

84. isoleucine transaminase (reversible), EC 2.6.1.42
   (S)-3-methyl-2-oxopentanoate + L-glutamate → 2-oxoglutarate + L-isoleucine  (cytoplasm)
   Genes: BAT2

85. aspartate transaminase (arm)
   2-oxoglutarate + L-aspartate → pmet_r_0216  (cytoplasm)
   Genes: AAT2 or AAT1

86. aspartate transaminase (No1)
   pmet_r_0216 + 8.6266e-07 prot_W0T8Z5 → L-glutamate + oxaloacetate  (cytoplasm)
   Genes: AAT2

87. aspartate transaminase (reversible) (arm)
   L-glutamate + oxaloacetate → pmet_r_0216_REV  (cytoplasm)
   Genes: AAT2 or AAT1

88. aspartate transaminase (reversible) (No1)
   4.8393e-07 prot_W0T8Z5 + pmet_r_0216_REV → 2-oxoglutarate + L-aspartate  (cytoplasm)
   Genes: AAT2

89. ornithine transaminase (No1)
   2-oxoglutarate + ornithine + 1.4065e-07 prot_W0TDF9 → L-glutamate + L-glutamic 5-semialdehyde  (cytoplasm)
   Genes: CAR2

90. argininosuccinate synthase, EC 6.3.4.5
   ATP + L-aspartate + L-citrulline → (N(omega)-L-arginino)succinic acid + AMP + diphosphate + H+  (cytoplasm)
   Genes: ARG1

91. argininosuccinate lyase, EC 4.3.2.1
   (N(omega)-L-arginino)succinic acid → fumarate + L-arginine  (cytoplasm)
   Genes: ARG4

92. fumarase, cytoplasmic, EC 4.2.1.2
   fumarate + H2O → (S)-malate  (cytoplasm)
   Genes: FUM1

93. malate dehydrogenase, cytoplasmic, EC 1.1.1.37
   (S)-malate + NAD → H+ + NADH + oxaloacetate  (cytoplasm)
   Genes: MDH2

94. phosphoenolpyruvate carboxykinase, EC 4.1.1.49
   ATP + oxaloacetate → ADP + CO2 + phosphoenolpyruvate  (cytoplasm)
   Genes: PCK1

95. enolase (reversible), EC 4.2.1.11
   H2O + phosphoenolpyruvate → 2-phospho-D-glyceric acid  (cytoplasm)
   Genes: ERR2 or ENO1 or ENO2 or ERR3 or ERR1

96. enolase, EC 4.2.1.11
   2-phospho-D-glyceric acid → H2O + phosphoenolpyruvate  (cytoplasm)
   Genes: ERR2 or ENO1 or ENO2 or ERR3 or ERR1

97. 3-deoxy-D-arabino-heptulosonate 7-phosphate synthetase (No1)
   D-erythrose 4-phosphate + H2O + phosphoenolpyruvate + 2.2769e-06 prot_W0TBD2 → 7-phospho-2-dehydro-3-deoxy-D-arabino-heptonic acid + phosphate  (cytoplasm)
   Genes: ARO3

98. 3-dehydroquinate synthase (No1)
   7-phospho-2-dehydro-3-deoxy-D-arabino-heptonic acid + 8.9606e-07 prot_W0T9T0 → 3-dehydroquinate + phosphate  (cytoplasm)
   Genes: ARO1

99. 3-dehydroquinate dehydratase (No1)
   3-dehydroquinate + 8.9606e-07 prot_W0T9T0 → 3-dehydroshikimate + H2O  (cytoplasm)
   Genes: ARO1

100. shikimate dehydrogenase (No1)
   3-dehydroshikimate + H+ + NADPH + 2.898e-06 prot_W0T9T0 → NADP(+) + shikimate  (cytoplasm)
   Genes: ARO1

101. shikimate kinase (No1)
   ATP + shikimate + 4.6296e-06 prot_W0T9T0 → 3-phosphoshikimic acid + ADP + H+  (cytoplasm)
   Genes: ARO1

102. 3-phosphoshikimate 1-carboxyvinyltransferase (No1)
   3-phosphoshikimic acid + phosphoenolpyruvate + 8.2672e-06 prot_W0T9T0 → 5-O-(1-carboxyvinyl)-3-phosphoshikimic acid + phosphate  (cytoplasm)
   Genes: ARO1

103. chorismate synthase (No1)
   5-O-(1-carboxyvinyl)-3-phosphoshikimic acid + 0.00031928 prot_W0TGD1 → chorismate + phosphate  (cytoplasm)
   Genes: ARO2

104. anthranilate synthase, EC 4.1.3.27
   chorismate + L-glutamine → anthranilate + H+ + L-glutamate + pyruvate  (cytoplasm)
   Genes: TRP2 and TRP3

105. pyruvate decarboxylase, EC 4.1.1.-, 4.1.1.1, 4.1.1.43, 4.1.1.74
   H+ + pyruvate → acetaldehyde + CO2  (cytoplasm)
   Genes: PDC6 or PDC1 or PDC5

106. acetaldehyde condensation, EC 4.1.1.-, 4.1.1.1, 4.1.1.43, 4.1.1.74
   2 acetaldehyde → (R)-acetoin  (cytoplasm)
   Genes: PDC6 or PDC1 or PDC5

107. pyruvate decarboxylase (acetoin-forming), EC 4.1.1.-, 4.1.1.1, 4.1.1.43, 4.1.1.74
   acetaldehyde + H+ + pyruvate → (R)-acetoin + CO2  (cytoplasm)
   Genes: PDC6 or PDC1 or PDC5

108. alcohol dehydrogenase, (acetaldehyde to ethanol), EC 1.1.1.1
   acetaldehyde + H+ + NADH → ethanol + NAD  (cytoplasm)
   Genes: ADH5 or ADH1

109. alcohol dehydrogenase (ethanol to acetaldehyde), EC 1.1.1.1
   ethanol + NAD → acetaldehyde + H+ + NADH  (cytoplasm)
   Genes: ADH2

110. chorismate mutase (No1)
   chorismate + 7.6947e-07 prot_W0THU4 → prephenate  (cytoplasm)
   Genes: ARO7

111. prephenate dehydratase, EC 4.2.1.51
   H+ + prephenate → CO2 + H2O + keto-phenylpyruvate  (cytoplasm)
   Genes: PHA2

112. phenylalanine transaminase (reversible), EC 2.6.1.57, 2.6.1.7
   keto-phenylpyruvate + L-alanine → L-phenylalanine + pyruvate  (cytoplasm)
   Genes: ARO9

113. pyruvate kinase (No1)
   ADP + H+ + phosphoenolpyruvate + 1.1973e-06 prot_W0TDT2 → ATP + pyruvate  (cytoplasm)
   Genes: PYK2

114. phosphoglycerate mutase (reversible) (arm)
   2-phospho-D-glyceric acid → pmet_r_0893_REV  (cytoplasm)
   Genes: YOR283W or GPM1

115. phosphoglycerate mutase (reversible) (No1)
   5.2411e-07 prot_W0T550 + pmet_r_0893_REV → 3-phosphonato-D-glycerate(3-)  (cytoplasm)
   Genes: YOR283W

116. phosphoglycerate mutase (arm)
   3-phosphonato-D-glycerate(3-) → pmet_r_0893  (cytoplasm)
   Genes: YOR283W or GPM1

117. phosphoglycerate mutase (No1)
   pmet_r_0893 + 5.2411e-07 prot_W0T550 → 2-phospho-D-glyceric acid  (cytoplasm)
   Genes: YOR283W

118. phosphoglycerate mutase (No2)
   5.2411e-07 prot_W0T6W1 + pmet_r_0893 → 2-phospho-D-glyceric acid  (cytoplasm)
   Genes: GPM1

119. phosphoglycerate kinase (reversible) (No1)
   3-phosphonato-D-glycerate(3-) + ATP + 7.8468e-07 prot_W0T3H5 → 1,3-bisphospho-D-glycerate + ADP  (cytoplasm)
   Genes: PGK1

120. glyceraldehyde-3-phosphate dehydrogenase (reversible) (No1)
   1,3-bisphospho-D-glycerate + H+ + NADH + 3.7742e-06 prot_W0TG93 → glyceraldehyde 3-phosphate + NAD + phosphate  (cytoplasm)

121. transaldolase (No1)
   glyceraldehyde 3-phosphate + sedoheptulose 7-phosphate + 2.1368e-05 prot_W0TCV6 → D-erythrose 4-phosphate + D-fructose 6-phosphate  (cytoplasm)
   Genes: TAL1

122. transketolase 2 (No1)
   D-erythrose 4-phosphate + D-xylulose 5-phosphate + 2.851e-06 prot_W0THR5 → D-fructose 6-phosphate + glyceraldehyde 3-phosphate  (cytoplasm)
   Genes: TKL2

123. glutamine-fructose-6-phosphate transaminase, EC 2.6.1.16
   D-fructose 6-phosphate + L-glutamine → alpha-D-glucosamine 6-phosphate + L-glutamate  (cytoplasm)
   Genes: GFA1

124. phosphoglucosamine mutase (reversible) (No1)
   alpha-D-glucosamine 6-phosphate + 9.4482e-05 prot_W0TFE1 → alpha-D-glucosamine 1-phosphate  (cytoplasm)
   Genes: PCM1

125. phosphoglucosamine mutase (No1)
   alpha-D-glucosamine 1-phosphate + 9.4482e-05 prot_W0TFE1 → alpha-D-glucosamine 6-phosphate  (cytoplasm)
   Genes: PCM1

126. phosphofructokinase (No1)
   ATP + D-fructose 6-phosphate + 7.7809e-07 prot_W0T4J4 → ADP + D-fructose 1,6-bisphosphate + H+  (cytoplasm)
   Genes: PFK1

127. fructose-bisphosphatase, EC 3.1.3.11
   D-fructose 1,6-bisphosphate + H2O → D-fructose 6-phosphate + phosphate  (cytoplasm)
   Genes: FBP1

128. glucose-6-phosphate isomerase (reversible) (No1)
   D-fructose 6-phosphate + 4.2735e-07 prot_W0T4R5 → D-glucose 6-phosphate  (cytoplasm)
   Genes: PGI1

129. myo-inositol-1-phosphate synthase, EC 5.5.1.4
   D-glucose 6-phosphate → 1D-myo-inositol 1-phosphate  (cytoplasm)
   Genes: INO1

130. phosphoglucomutase, EC 5.4.2.2
   D-glucose 6-phosphate → D-glucose 1-phosphate  (cytoplasm)
   Genes: PGM2 or PGM1

131. phosphoglucomutase (reversible), EC 5.4.2.2
   D-glucose 1-phosphate → D-glucose 6-phosphate  (cytoplasm)
   Genes: PGM2 or PGM1

132. glucose-6-phosphate isomerase (No1)
   D-glucose 6-phosphate + 2.7778e-07 prot_W0T4R5 → D-fructose 6-phosphate  (cytoplasm)
   Genes: PGI1

133. mannose-6-phosphate isomerase (reversible) (No1)
   D-fructose 6-phosphate + 1.9701e-06 prot_W0TDA2 → D-mannose 6-phosphate  (cytoplasm)
   Genes: PMI40

134. mannose-6-phosphate isomerase (No1)
   D-mannose 6-phosphate + 1.3889e-05 prot_W0TDA2 → D-fructose 6-phosphate  (cytoplasm)
   Genes: PMI40

135. transaldolase (reversible) (No1)
   D-erythrose 4-phosphate + D-fructose 6-phosphate + 1.213e-05 prot_W0TCV6 → glyceraldehyde 3-phosphate + sedoheptulose 7-phosphate  (cytoplasm)
   Genes: TAL1

136. fructose-bisphosphate aldolase (reversible) (No1)
   dihydroxyacetone phosphate + glyceraldehyde 3-phosphate + 0.13889 prot_W0T9W3 → D-fructose 1,6-bisphosphate  (cytoplasm)
   Genes: FBA1

137. fructose-bisphosphate aldolase (No1)
   D-fructose 1,6-bisphosphate + 6.0386e-06 prot_W0T9W3 → dihydroxyacetone phosphate + glyceraldehyde 3-phosphate  (cytoplasm)
   Genes: FBA1

138. triose-phosphate isomerase (No1)
   dihydroxyacetone phosphate + 5.5556e-07 prot_W0TDE9 → glyceraldehyde 3-phosphate  (cytoplasm)
   Genes: TPI1

139. transketolase 1 (reversible) (No1)
   glyceraldehyde 3-phosphate + sedoheptulose 7-phosphate + 2.851e-06 prot_W0THR5 → D-xylulose 5-phosphate + ribose-5-phosphate  (cytoplasm)
   Genes: TKL2

140. transketolase 1 (No1)
   D-xylulose 5-phosphate + ribose-5-phosphate + 2.851e-06 prot_W0THR5 → glyceraldehyde 3-phosphate + sedoheptulose 7-phosphate  (cytoplasm)
   Genes: TKL2

141. transketolase 2 (reversible) (No1)
   D-fructose 6-phosphate + glyceraldehyde 3-phosphate + 2.851e-06 prot_W0THR5 → D-erythrose 4-phosphate + D-xylulose 5-phosphate  (cytoplasm)
   Genes: TKL2

142. sedoheptulose 1,7-bisphosphate D-glyceraldehyde-3-phosphate-lyase (reversible) (No1)
   D-erythrose 4-phosphate + dihydroxyacetone phosphate + 0.13889 prot_W0T9W3 → sedoheptulose 1,7-bisphosphate  (cytoplasm)
   Genes: FBA1

143. sedoheptulose bisphosphatase, EC 3.1.3.37
   sedoheptulose 1,7-bisphosphate → phosphate + sedoheptulose 7-phosphate  (cytoplasm)
   Genes: SHB17

144. phosphofructokinase (s7p) (No1)
   ATP + sedoheptulose 7-phosphate + 7.7809e-07 prot_W0T4J4 → ADP + H+ + sedoheptulose 1,7-bisphosphate  (cytoplasm)
   Genes: PFK1

145. sedoheptulose 1,7-bisphosphate D-glyceraldehyde-3-phosphate-lyase (No1)
   sedoheptulose 1,7-bisphosphate + 0.092593 prot_W0T9W3 → D-erythrose 4-phosphate + dihydroxyacetone phosphate  (cytoplasm)
   Genes: FBA1

146. D-fructose 1-phosphate D-glyceraldehyde-3-phosphate-lyase (reversible) (No1)
   D-glyceraldehyde + dihydroxyacetone phosphate + 0.13889 prot_W0T9W3 → D-fructose 1-phosphate  (cytoplasm)
   Genes: FBA1

147. D-fructose 1-phosphate D-glyceraldehyde-3-phosphate-lyase (No1)
   D-fructose 1-phosphate + 4.5687e-05 prot_W0T9W3 → D-glyceraldehyde + dihydroxyacetone phosphate  (cytoplasm)
   Genes: FBA1

148. ribulose 5-phosphate 3-epimerase (reversible) (No1)
   D-xylulose 5-phosphate + 2.1368e-07 prot_W0TD99 → D-ribulose 5-phosphate  (cytoplasm)
   Genes: RPE1

149. ribulose 5-phosphate 3-epimerase (No1)
   D-ribulose 5-phosphate + 2.1368e-07 prot_W0TD99 → D-xylulose 5-phosphate  (cytoplasm)
   Genes: RPE1

150. triose-phosphate isomerase (reversible) (No1)
   glyceraldehyde 3-phosphate + 1.6633e-08 prot_W0TDE9 → dihydroxyacetone phosphate  (cytoplasm)
   Genes: TPI1

151. phosphopentomutase (reversible), EC 5.4.2.2, 5.4.2.7
   ribose-5-phosphate → alpha-D-ribose 1-phosphate(2-)  (cytoplasm)
   Genes: PGM1 or PGM2 or PRM15

152. phosphopentomutase, EC 5.4.2.2, 5.4.2.7
   alpha-D-ribose 1-phosphate(2-) → ribose-5-phosphate  (cytoplasm)
   Genes: PGM1 or PGM2 or PRM15

153. ribose-5-phosphate isomerase (reversible), EC 5.3.1.6
   ribose-5-phosphate → D-ribulose 5-phosphate  (cytoplasm)
   Genes: RKI1

154. phosphomannomutase (reversible) (No1)
   D-mannose 6-phosphate + 2.775e-05 prot_W0TE22 → D-mannose 1-phosphate  (cytoplasm)
   Genes: SEC53

155. phosphomannomutase (No1)
   D-mannose 1-phosphate + 6.3131e-05 prot_W0TE22 → D-mannose 6-phosphate  (cytoplasm)
   Genes: SEC53

156. UTP-glucose-1-phosphate uridylyltransferase (No1)
   D-glucose 1-phosphate + H+ + UTP + 2.9728e-06 prot_W0TEV0 → diphosphate + UDP-D-glucose  (cytoplasm)
   Genes: UGP1

157. UDPglucose 4-epimerase, EC 5.1.3.2, 5.1.3.3
   UDP-D-glucose → UDP-D-galactose  (cytoplasm)
   Genes: GAL10

158. UDPglucose 4-epimerase (reversible), EC 5.1.3.2, 5.1.3.3
   UDP-D-galactose → UDP-D-glucose  (cytoplasm)
   Genes: GAL10

159. UTP-glucose-1-phosphate uridylyltransferase (reversible) (No1)
   diphosphate + UDP-D-glucose + 4.3745e-05 prot_W0TEV0 → D-glucose 1-phosphate + H+ + UTP  (cytoplasm)
   Genes: UGP1

160. UDP-N-acetylglucosamine diphosphorylase, EC 2.7.7.23
   H+ + N-acetyl-alpha-D-glucosamine 1-phosphate + UTP → diphosphate + UDP-N-acetyl-alpha-D-glucosamine  (cytoplasm)
   Genes: QRI1

161. UDP-N-acetylglucosamine diphosphorylase (reversible), EC 2.7.7.23
   diphosphate + UDP-N-acetyl-alpha-D-glucosamine → H+ + N-acetyl-alpha-D-glucosamine 1-phosphate + UTP  (cytoplasm)
   Genes: QRI1

162. phosphoacetylglucosamine mutase (reversible) (No1)
   N-acetyl-alpha-D-glucosamine 1-phosphate + 9.4482e-05 prot_W0TFE1 → N-acetyl-D-glucosamine 6-phosphate  (cytoplasm)
   Genes: PCM1

163. phosphoacetylglucosamine mutase (No1)
   N-acetyl-D-glucosamine 6-phosphate + 9.4482e-05 prot_W0TFE1 → N-acetyl-alpha-D-glucosamine 1-phosphate  (cytoplasm)
   Genes: PCM1

164. mevalonate kinase (UTP) (No1)
   (R)-mevalonate + UTP + 1.2684e-05 prot_W0T9Z2 → (R)-5-phosphomevalonic acid + H+ + UDP  (cytoplasm)
   Genes: ERG12

165. phosphoglycerate mutase (reversible) (No2)
   5.2411e-07 prot_W0T6W1 + pmet_r_0893_REV → 3-phosphonato-D-glycerate(3-)  (cytoplasm)
   Genes: GPM1

166. malate dehydrogenase, cytoplasmic (reversible), EC 1.1.1.37
   H+ + NADH + oxaloacetate → (S)-malate + NAD  (cytoplasm)
   Genes: MDH2

167. fumarase, cytoplasmic (reversible), EC 4.2.1.2
   (S)-malate → fumarate + H2O  (cytoplasm)
   Genes: FUM1

168. argininosuccinate lyase (reversible), EC 4.3.2.1
   fumarate + L-arginine → (N(omega)-L-arginino)succinic acid  (cytoplasm)
   Genes: ARG4

169. argininosuccinate synthase (reversible), EC 6.3.4.5
   (N(omega)-L-arginino)succinic acid + AMP + diphosphate + H+ → ATP + L-aspartate + L-citrulline  (cytoplasm)
   Genes: ARG1

170. phosphoribosyl amino imidazolesuccinocarbozamide synthetase, EC 6.3.2.6
   ATP + L-aspartate + phosphoribosyl-carboxy-aminoimidazole → 5'-phosphoribosyl-4-(N-succinocarboxamide)-5-aminoimidazole + ADP + H+ + phosphate  (cytoplasm)
   Genes: ADE1

171. adenylosuccinate lyase (AICAR) (No1)
   5'-phosphoribosyl-4-(N-succinocarboxamide)-5-aminoimidazole + 3.7037e-05 prot_W0T7J6 → AICAR + fumarate  (cytoplasm)
   Genes: ADE13

172. phosphoribosylaminoimidazolecarboxamide formyltransferase, EC 2.1.2.3, 3.5.4.10
   10-formyl-THF + AICAR → phosphoribosyl-formamido-carboxamide + THF  (cytoplasm)
   Genes: ADE16 or ADE17

173. inosine monophosphate cyclohydrolase, EC 2.1.2.3, 3.5.4.10
   phosphoribosyl-formamido-carboxamide → H2O + IMP  (cytoplasm)
   Genes: ADE16 or ADE17

174. inosine monophosphate cyclohydrolase (reversible), EC 2.1.2.3, 3.5.4.10
   H2O + IMP → phosphoribosyl-formamido-carboxamide  (cytoplasm)
   Genes: ADE16 or ADE17

175. phosphoribosylaminoimidazolecarboxamide formyltransferase (reversible), EC 2.1.2.3, 3.5.4.10
   phosphoribosyl-formamido-carboxamide + THF → 10-formyl-THF + AICAR  (cytoplasm)
   Genes: ADE16 or ADE17

176. glycine hydroxymethyltransferase, EC 2.1.2.1
   L-serine + THF → 5,10-methylenetetrahydrofolate + H2O + L-glycine  (cytoplasm)
   Genes: SHM2

177. glycine hydroxymethyltransferase (reversible), EC 2.1.2.1
   5,10-methylenetetrahydrofolate + H2O + L-glycine → L-serine + THF  (cytoplasm)
   Genes: SHM2

178. L-serine deaminase, EC 4.3.1.17, 4.3.1.19
   L-serine → ammonium + pyruvate  (cytoplasm)
   Genes: CHA1

179. adenylosuccinate lyase (reversible) (No1)
   AMP + fumarate + 9.5785e-05 prot_W0T7J6 → adenylo-succinate  (cytoplasm)
   Genes: ADE13

180. adenylosuccinate lyase (No1)
   adenylo-succinate + 3.7037e-05 prot_W0T7J6 → AMP + fumarate  (cytoplasm)
   Genes: ADE13

181. aspartate kinase (No1)
   ATP + L-aspartate + 1.2237e-06 prot_W0TC56 → 4-phospho-L-aspartate + ADP  (cytoplasm)
   Genes: HOM3

182. aspartate-semialdehyde dehydrogenase, EC 1.2.1.11
   4-phospho-L-aspartate + H+ + NADPH → L-aspartate 4-semialdehyde + NADP(+) + phosphate  (cytoplasm)
   Genes: HOM2

183. homoserine dehydrogenase (NADH), EC 1.1.1.3
   H+ + L-aspartate 4-semialdehyde + NADH → L-homoserine + NAD  (cytoplasm)
   Genes: HOM6

184. homoserine dehydrogenase (NADP), EC 1.1.1.3
   H+ + L-aspartate 4-semialdehyde + NADPH → L-homoserine + NADP(+)  (cytoplasm)
   Genes: HOM6

185. arginase (No1)
   H2O + L-arginine + 0.0010288 prot_W0TCC3 → ornithine + urea  (cytoplasm)
   Genes: CAR1

186. ornithine carbamoyltransferase, EC 2.1.3.3
   carbamoyl phosphate + ornithine → H+ + L-citrulline + phosphate  (cytoplasm)
   Genes: ARG3

187. ornithine decarboxylase, EC 4.1.1.17
   H+ + ornithine → CO2 + putrescine  (cytoplasm)
   Genes: SPE1

188. aspartate transaminase (reversible) (No2)
   4.8393e-07 prot_W0T718 + pmet_r_0216_REV → 2-oxoglutarate + L-aspartate  (cytoplasm)
   Genes: AAT1

189. aspartate transaminase (No2)
   pmet_r_0216 + 8.6266e-07 prot_W0T718 → L-glutamate + oxaloacetate  (cytoplasm)
   Genes: AAT1

190. phosphoserine phosphatase (L-serine), EC 3.1.3.3
   3-phospho-serine + H2O → L-serine + phosphate  (cytoplasm)
   Genes: SER2

191. phosphoribosylpyrophosphate amidotransferase (No1)
   H2O + L-glutamine + PRPP + 9.7982e-05 prot_W0T3E2 → 5-phosphoribosylamine + diphosphate + L-glutamate  (cytoplasm)
   Genes: ADE4

192. aldehyde dehydrogenase (2-methylbutanol, NAD) (No1)
   2-methylbutanal + H+ + NADH + 8.0515e-06 prot_W0TFU0 → 2-methylbutanol + NAD  (cytoplasm)
   Genes: SFA1

193. L-aminoadipate-semialdehyde dehydrogenase (NADPH), EC 1.2.1.31, 1.2.1.95, 2.7.8.7
   ATP + H+ + L-2-aminoadipate + NADPH → AMP + diphosphate + L-allysine + NADP(+)  (cytoplasm)
   Genes: LYS2 and LYS5

194. isopentenyl-diphosphate D-isomerase, EC 5.3.3.2
   isopentenyl diphosphate → prenyl diphosphate(3-)  (cytoplasm)
   Genes: IDI1

195. isopentenyl-diphosphate D-isomerase (reversible), EC 5.3.3.2
   prenyl diphosphate(3-) → isopentenyl diphosphate  (cytoplasm)
   Genes: IDI1

196. mevalonate kinase (ctp) (No1)
   (R)-mevalonate + CTP + 1.2684e-05 prot_W0T9Z2 → (R)-5-phosphomevalonic acid + CDP + H+  (cytoplasm)
   Genes: ERG12

197. nucleoside diphosphate kinase (No1)
   ATP + CDP + 1.0522e-06 prot_W0T4F5 → ADP + CTP  (cytoplasm)
   Genes: YNK1

198. mevalonate kinase (gtp) (No1)
   (R)-mevalonate + GTP + 1.2684e-05 prot_W0T9Z2 → (R)-5-phosphomevalonic acid + GDP + H+  (cytoplasm)
   Genes: ERG12

199. aldehyde dehydrogenase (isoamyl alcohol, NAD) (No1)
   3-methylbutanal + H+ + NADH + 8.0515e-06 prot_W0TFU0 → isoamylol + NAD  (cytoplasm)
   Genes: SFA1

200. 3',5'-bisphosphate nucleotidase, EC 3.1.3.7
   adenosine 3',5'-bismonophosphate + H2O → AMP + phosphate  (cytoplasm)
   Genes: MET22

201. acetyl-CoA C-acyltransferase (palmitoyl-CoA), EC 2.3.1.16
   3-oxooctadecanoyl-CoA + CoA → acetyl-CoA + palmitoyl-CoA  (peroxisome)
   Genes: POT1

202. citrate synthase, peroxisomal, EC 2.3.3.16
   acetyl-CoA + H2O + oxaloacetate → citrate + CoA + H+  (peroxisome)
   Genes: CIT2

203. acetyl-CoA C-acyltransferase (tetracosanoyl-CoA), EC 2.3.1.16
   3-oxohexacosanoyl-CoA + CoA → acetyl-CoA + tetracosanoyl-CoA  (peroxisome)
   Genes: POT1

204. acetyl-CoA C-acyltransferase (myristoyl-CoA), EC 2.3.1.16
   3-oxopalmitoyl-CoA + CoA → acetyl-CoA + myristoyl-CoA  (peroxisome)
   Genes: POT1

Subsystem: Biosynthesis of antibiotics